# Long-term depression - Echinops telfairi (small Madagascar hedgehog)
KEGG pathway etf04730
Organism: Echinops telfairi (small Madagascar hedgehog) (Eukaryotes > Animals > Mammals > other Eutheria)
The steps and any description are KEGG's general ones. This genome's genes are matched to them by orthology.
Class: Organismal Systems > Nervous system

Interactions and regulation (reference wiring, genes placed by orthology)
  NOS1 is linked to GUCY1A1 group (GUCY1A1, GUCY1A2, GUCY1B1, 101650960 [GUCY1B]) and HRAS group (HRAS, KRAS, NRAS, 101649328 [NRAS]) via Nitric oxide.
  HRAS group activates BRAF/RAF1/ARAF.
  BRAF/RAF1/ARAF activates MAP2K1/MAP2K2.
  MAP2K1/MAP2K2 activates MAPK3/MAPK1.
  MAPK3/MAPK1 activates PLA2G4E group (PLA2G4E, PLA2G4D, PLA2G4F, PLA2G4A).
  PLA2G4E group is linked to PRKCA/PRKCB/PRKCG via Arachidonate.
  PRKCA/PRKCB/PRKCG is linked to CACNA1A via Calcium cation.
  CACNA1A is linked to Calcium cation via PRKCA/PRKCB/PRKCG.
  GUCY1A1 group is linked to PRKG1/PRKG2 via 3',5'-Cyclic GMP.
  PRKG1/PRKG2 activates PPP1R17.
  PPP1R17 inhibits PPP2R1B group (PPP2R1B, PPP2R1A, PPP2CB, PPP2CA, 101647744 [PPP2R1], 101644319 [PPP2C]).
  PPP2R1B group inhibits MAP2K1/MAP2K2, MAPK3/MAPK1 and PRKCA/PRKCB/PRKCG.
  GRID2 is linked to L-Glutamate (relation type not given).
  GRM1 is linked to L-Glutamate (relation type not given).
  GRM1 activates GNA12 group (GNA12, GNAO1, GNAZ, GNAI2, GNAI3, GNAI1, GNA13, 101650626 [GNAS], 101654894 [GNAS]) and GNA11/101637893 [GNAQ].
  GNA11/101637893 [GNAQ] activates PLCB1 group (PLCB1, PLCB3, PLCB4, 101650582 [PLCB]).
  PLCB1 group is linked to PRKCA/PRKCB/PRKCG via Diacylglycerol.
  PLCB1 group is linked to ITPR1/ITPR2/ITPR3 via D-myo-Inositol 1,4,5-trisphosphate.
  GNA12 group activates PLA2G4E group.
  GRIA1/GRIA2/GRIA3 is linked to L-Glutamate (relation type not given).
  GRIA1/GRIA2/GRIA3 activates LYN.
  LYN activates PRKCA/PRKCB/PRKCG.
  RYR1 is linked to Calcium cation and CACNA1A via PRKCA/PRKCB/PRKCG.
  CRH activates CRHR1.
  CRHR1 activates GNA12 group.
  IGF1 activates IGF1R.
  IGF1R activates GNA12 group.

Genes
  PRKCA (101638289): protein kinase C alpha type [K02677; EC 2.7.11.13]
  HRAS (101663997): GTPase HRas isoform X1 [K02833]
  PPP2R1B (101645417): serine/threonine-protein phosphatase 2A 65 kDa regulatory subunit A beta isoform [K03456]
  101647744: LOW QUALITY PROTEIN: serine/threonine-protein phosphatase 2A 65 kDa regulatory subunit A alpha isoform-like [K03456]
  PPP2R1A (101663474): serine/threonine-protein phosphatase 2A 65 kDa regulatory subunit A alpha isoform [K03456]
  CACNA1A (101655311): voltage-dependent P/Q-type calcium channel subunit alpha-1A [K04344]
  GNA12 (101637962): guanine nucleotide-binding protein subunit alpha-12 [K04346]
  BRAF (101657046): serine/threonine-protein kinase B-raf isoform X3 [K04365; EC 2.7.11.1]
  RAF1 (101656360): RAF proto-oncogene serine/threonine-protein kinase isoform X3 [K04366; EC 2.7.11.1]
  MAP2K1 (101650474): dual specificity mitogen-activated protein kinase kinase 1 [K04368; EC 2.7.12.2]
  MAP2K2 (101643986): dual specificity mitogen-activated protein kinase kinase 2 [K04369; EC 2.7.12.2]
  MAPK3 (101648971): mitogen-activated protein kinase 3 [K04371; EC 2.7.11.24]
  MAPK1 (101661786): mitogen-activated protein kinase 1 [K04371; EC 2.7.11.24]
  PPP2CB (101644179): serine/threonine-protein phosphatase 2A catalytic subunit beta isoform [K04382; EC 3.1.3.16]
  101644319: serine/threonine-protein phosphatase 2A catalytic subunit beta isoform-like [K04382; EC 3.1.3.16]
  PPP2CA (101657344): serine/threonine-protein phosphatase 2A catalytic subunit alpha isoform [K04382; EC 3.1.3.16]
  GNAO1 (101660148): guanine nucleotide-binding protein G(o) subunit alpha isoform X1 [K04534]
  GNAZ (101662409): guanine nucleotide-binding protein G(z) subunit alpha [K04535]
  CRHR1 (101648674): corticotropin releasing hormone receptor 1 [K04578]
  GRM1 (101644342): metabotropic glutamate receptor 1 isoform X1 [K04603]
  GNAI2 (101641371): guanine nucleotide-binding protein G(i) subunit alpha-2 isoform X1 [K04630]
  GNAI3 (101643144): guanine nucleotide-binding protein G(i) subunit alpha-3 [K04630]
  GNAI1 (101658651): guanine nucleotide-binding protein G(i) subunit alpha-1 [K04630]
  101650626: neuroendocrine secretory protein 55 [K04632]
  101654894: guanine nucleotide-binding protein G(s) subunit alpha [K04632]
  101637893: guanine nucleotide-binding protein G(q) subunit alpha [K04634]
  GNA11 (101648105): guanine nucleotide-binding protein subunit alpha-11 [K04635]
  GNA13 (101645418): guanine nucleotide-binding protein subunit alpha-13 [K04639]
  ITPR1 (101654141): inositol 1,4,5-trisphosphate receptor type 1 [K04958]
  ITPR2 (101638553): inositol 1,4,5-trisphosphate receptor type 2 [K04959]
  ITPR3 (101657031): inositol 1,4,5-trisphosphate receptor type 3 [K04960]
  RYR1 (101646433): ryanodine receptor 1 [K04961]
  IGF1R (101643319): insulin-like growth factor 1 receptor [K05087; EC 2.7.10.1]
  GRIA1 (101643115): glutamate receptor 1 isoform X1 [K05197]
  GRIA2 (101648272): glutamate receptor 2 isoform X7 [K05198]
  GRIA3 (101661759): glutamate receptor 3 [K05199]
  GRID2 (101659205): glutamate receptor delta-2 subunit [K05207]
  CRH (101654661): corticotropin-releasing hormone [K05256]
  IGF1 (101644114): insulin-like growth factor I isoform X2 [K05459]
  LYN (101662820): tyrosine-protein kinase Lyn isoform X1 [K05854; EC 2.7.10.2]
  PLCB1 (101647679): 1-phosphatidylinositol 4,5-bisphosphate phosphodiesterase beta-1 [K05858; EC 3.1.4.11]
  101650582: 1-phosphatidylinositol 4,5-bisphosphate phosphodiesterase beta-2 [K05858; EC 3.1.4.11]
  PLCB3 (101651304): 1-phosphatidylinositol 4,5-bisphosphate phosphodiesterase beta-3 isoform X1 [K05858; EC 3.1.4.11]
  PLCB4 (101656854): 1-phosphatidylinositol 4,5-bisphosphate phosphodiesterase beta-4 isoform X3 [K05858; EC 3.1.4.11]
  PRKG1 (101643055): cGMP-dependent protein kinase 1 isoform X1 [K07376; EC 2.7.11.12]
  KRAS (101639926): GTPase KRas isoform X3 [K07827]
  101649328: GTPase NRas-like [K07828]
  NRAS (101653520): GTPase NRas [K07828]
  PPP1R17 (101653858): protein phosphatase 1 regulatory subunit 17 isoform X2 [K08067]
  ARAF (101648298): serine/threonine-protein kinase A-Raf isoform X1 [K08845; EC 2.7.11.1]
  GUCY1A1 (101646697): guanylate cyclase soluble subunit alpha-1 [K12318; EC 4.6.1.2]
  GUCY1A2 (101651790): guanylate cyclase soluble subunit alpha-2 [K12318; EC 4.6.1.2]
  GUCY1B1 (101641951): guanylate cyclase soluble subunit beta-1 [K12319; EC 4.6.1.2]
  101650960: guanylate cyclase soluble subunit beta-2-like [K12319; EC 4.6.1.2]
  NOS1 (101649945): nitric oxide synthase, brain [K13240; EC 1.14.13.39]
  PLA2G4E (101643951): cytosolic phospholipase A2 epsilon isoform X1 [K16342; EC 3.1.1.4]
  PLA2G4D (101644594): cytosolic phospholipase A2 delta [K16342; EC 3.1.1.4]
  PLA2G4F (101645229): cytosolic phospholipase A2 zeta [K16342; EC 3.1.1.4]
  PLA2G4A (101653474): cytosolic phospholipase A2 [K16342; EC 3.1.1.4]
  PRKG2 (101646984): cGMP-dependent protein kinase 2 isoform X1 [K19477; EC 2.7.11.12]
  PRKCB (101657103): protein kinase C beta type [K19662; EC 2.7.11.13]
  PRKCG (101651846): protein kinase C gamma type [K19663; EC 2.7.11.13]
